KBase model GCF_000993805.1: Streptomycin biosynthesis
Organism: Infirmifilum uzonense
6 reactions and 2 genes.
The model file names no subsystems; reactions are grouped by the subsystem or pathway that their identifiers have in BiGG, VMH, KEGG or MetaCyc, so a group may be only a fragment of its pathway.

reaction | equation | compartment | EC | gene rule | PMID
rxn00883_c0: 1D-myo-Inositol 3-phosphate phosphohydrolase | H2O + Inositol 3-phosphate => Phosphate + L-Inositol | cytosol | 3.1.3.25 | MA03_RS00505 | -
rxn00216_c0: ATP:D-glucose 6-phosphotransferase | ATP + D-Glucose <=> ADP + H+ + D-glucose-6-phosphate | cytosol | 2.7.1.1, 2.7.1.2 | MA03_RS05055 | -
rxn01675_c0: dTTP:alpha-D-glucose-1-phosphate thymidylyltransferase | Glucose-1-phosphate + TTP => PPi + dTDPglucose | cytosol | 2.7.7.24 | - | -
rxn01997_c0: dTDPglucose 4,6-hydro-lyase | dTDPglucose => H2O + dTDP-4-oxo-6-deoxy-D-glucose | cytosol | 4.2.1.46 | - | -
rxn02000_c0: dTDP-4-dehydro-6-deoxy-D-glucose 3,5-epimerase | dTDP-4-oxo-6-deoxy-D-glucose => dTDP-4-oxo-L-rhamnose | cytosol | 5.1.3.13 | - | -
rxn02003_c0: dTDP-6-deoxy-L-mannose:NADP+ 4-oxidoreductase | NADPH + H+ + dTDP-4-oxo-L-rhamnose => NADP + dTDP-rhamnose | cytosol | 1.1.1.133 | - | -

Genes: MA03_RS00505, MA03_RS05055